Csa06g002120 targets
Camelina sativa, PlantRegMap

Method: promoter motif matches that lie in conserved elements or pass the FunTFBS conservation filter

Targets with a functional binding site (FunTFBS) (255):
Csa00441s060, Csa00441s070, Csa00510s020, Csa00511s180, Csa01g001590, Csa01g006950, Csa01g011360, Csa01g011370, Csa01g012320, Csa01g017400, Csa01g018210, Csa01g019740, Csa01g022100, Csa01g023600, Csa01g024560, Csa01g027380, Csa01g030000, Csa01g044170, Csa01g044180, Csa02g002280, Csa02g002290, Csa02g007900, Csa02g012810, Csa02g023310, Csa02g044960,
Csa02g048920, Csa02g059140, Csa02g062910, Csa02g067470, Csa02g067480, Csa02g068060, Csa02g070900, Csa02g074260, Csa02g074340, Csa03g002800, Csa03g002810, Csa03g019340, Csa03g020170, Csa03g021230, Csa03g021240, Csa03g026940, Csa03g032440, Csa03g039190, Csa03g053440, Csa03g058100, Csa04g015900, Csa04g024440, Csa04g025890, Csa04g029360, Csa04g030570,
Csa04g030580, Csa04g033520, Csa04g039080, Csa04g039150, Csa04g049660, Csa04g050350, Csa05g001140, Csa05g005690, Csa05g009460, Csa05g009580, Csa05g009700, Csa05g012220, Csa05g020120, Csa05g030600, Csa05g041910, Csa05g053670, Csa05g094300, Csa06g001350, Csa06g020620, Csa06g021270, Csa06g021280, Csa06g021310, Csa06g022180, Csa06g024150, Csa06g024990,
Csa06g025380, Csa06g026760, Csa06g027650, Csa06g038140, Csa06g039470, Csa06g043180, Csa06g044990, Csa06g045110, Csa06g048150, Csa07g010890, Csa07g011960, Csa07g016280, Csa07g017380, Csa07g023420, Csa07g033830, Csa07g034140, Csa07g043120, Csa07g048330, Csa07g048340, Csa07g050130, Csa07g055130, Csa07g060850, Csa07g063390, Csa08g006700, Csa08g007920,
Csa08g008170, Csa08g008850, Csa08g024170, Csa08g029550, Csa08g034480, Csa08g048670, Csa08g052980, Csa08g056090, Csa08g056980, Csa08g057130, Csa08g057310, Csa08g063260, Csa09g002590, Csa09g019790, Csa09g032940, Csa09g048030, Csa09g053080, Csa09g053360, Csa09g058190, Csa09g070350, Csa09g072260, Csa09g079510, Csa09g092480, Csa09g092560, Csa09g098260,
Csa09g099500, Csa10g002890, Csa10g003170, Csa10g004570, Csa10g006600, Csa10g006610, Csa10g007680, Csa10g008080, Csa10g012810, Csa10g016940, Csa10g018820, Csa10g023240, Csa10g032470, Csa10g040140, Csa11g003550, Csa11g005440, Csa11g014400, Csa11g014450, Csa11g014490, Csa11g020540, Csa11g022780, Csa11g037230, Csa11g045230, Csa11g053960, Csa11g053990,
Csa11g055240, Csa11g059600, Csa11g070580, Csa11g072400, Csa11g083630, Csa11g090230, Csa11g092960, Csa11g098900, Csa11g102600, Csa12g003430, Csa12g014160, Csa12g020370, Csa12g029300, Csa12g029450, Csa12g030300, Csa12g034270, Csa12g043080, Csa12g047150, Csa12g082250, Csa12g082530, Csa13g001310, Csa13g009520, Csa13g010310, Csa13g019780, Csa13g022130,
Csa13g022140, Csa13g023240, Csa13g034130, Csa13g039180, Csa13g047230, Csa13g052400, Csa13g052950, Csa13g056200, Csa13g056990, Csa14g004370, Csa14g004380, Csa14g006430, Csa14g016210, Csa14g030300, Csa14g041860, Csa14g054450, Csa14g062080, Csa14g064500, Csa15g003950, Csa15g006440, Csa15g007520, Csa15g009960, Csa15g019260, Csa15g020210, Csa15g026460,
Csa15g064270, Csa15g072240, Csa15g079180, Csa16g005670, Csa16g015460, Csa16g028480, Csa16g046720, Csa16g050910, Csa16g050920, Csa16g052440, Csa16g053310, Csa16g056190, Csa16g057110, Csa17g001190, Csa17g001200, Csa17g008940, Csa17g010970, Csa17g021340, Csa17g023680, Csa17g030140, Csa17g030690, Csa17g035390, Csa17g035400, Csa17g042050, Csa17g051890,
Csa17g065920, Csa17g071220, Csa17g079090, Csa17g094370, Csa18g008820, Csa18g010100, Csa18g022870, Csa18g024070, Csa18g029690, Csa18g030680, Csa18g030690, Csa18g032420, Csa18g032430, Csa18g037310, Csa18g039670, Csa18g042070, Csa19g003120, Csa19g003300, Csa19g008580, Csa19g022390, Csa19g026590, Csa19g035950, Csa19g051020, Csa20g001420, Csa20g009660,
Csa20g016400, Csa20g023630, Csa20g024570, Csa20g051520, Csa20g082220
